# Chromatin organisation > post-translational histone modification > PRC1 bifunctional histone ubiquitination and methylation reader complex > core components > LHP1-regulatory component ELP1

Organism: Solanum tuberosum
Source: MapMan bin assignment (PLAZA 5.0)

Genes assigned to this bin (1):
- LOC102578746 (WD repeat and HMG-box DNA-binding protein 1)

Identifier: 12.3.6.1.5
Parent bin: Chromatin organisation > post-translational histone modification > PRC1 bifunctional histone ubiquitination and methylation reader complex > core components
